Organism: Rhizobium azibense. Proteins placed by automatic annotation (unreviewed entries).

Other members. Genes: EV130_111159 (A0A4R3QMS5), EV130_112199 (A0A4V2VE80)

Pathway: UDP-alpha-D-xylose biosynthesis (nucleotide-sugar biosynthesis) in Rhizobium azibense.
